C21-steroid hormone metabolism in Oncorhynchus tshawytscha

Class: Lipid metabolism. Proteins placed by automatic annotation (unreviewed entries).

Member: cholesterol monooxygenase (side-chain-cleaving) (EC 1.14.15.6). Genes: LOC112218957 (A0A8C8J1N0)
  6 reduced [adrenodoxin] + cholesterol + 3 O2 + 6 H(+) = 4-methylpentanal + pregnenolone + 6 oxidized [adrenodoxin] + 4 H2O [RHEA:35739]
